Organism: Ferrimonas sediminum. Proteins placed by automatic annotation (unreviewed entries).

Sub-pathway: GMP from guanine
Step 1 of 1: hypoxanthine phosphoribosyltransferase (EC 2.4.2.8); xanthine phosphoribosyltransferase (EC 2.4.2.22). Genes: gpt (SAMN04488540_12720, A0A1G9B4F8)
  GMP + diphosphate = guanine + 5-phospho-alpha-D-ribose 1-diphosphate [RHEA:25424]
  IMP + diphosphate = hypoxanthine + 5-phospho-alpha-D-ribose 1-diphosphate [RHEA:17973]
  XMP + diphosphate = xanthine + 5-phospho-alpha-D-ribose 1-diphosphate [RHEA:10800]

Not placed at a step:
Member: inosine kinase (EC 2.7.1.73). Genes: gsk (SAMN04488540_103313, A0A1G8P2Q8)
  guanosine + ATP = GMP + ADP + H(+) [RHEA:27710]
  inosine + ATP = IMP + ADP + H(+) [RHEA:21140]

Pathway: GMP biosynthesis via salvage pathway (purine metabolism) in Ferrimonas sediminum.
